Organism: Neobacillus cucumis. Proteins placed by automatic annotation (unreviewed entries).

Sub-pathway: D-xylulose 5-phosphate from L-arabinose (bacterial route)
Step 1 of 3: L-arabinose isomerase (EC 5.3.1.4). Genes: araA (CVD27_26955, A0A2N5H687)
  beta-L-arabinopyranose = L-ribulose [RHEA:14821]

Pathway: L-arabinose degradation via L-ribulose (carbohydrate degradation) in Neobacillus cucumis.
